# Teichoic acid biosynthesis - Methanothermobacter sp. THM-1
KEGG pathway mthm00552
Organism: Methanothermobacter sp. THM-1 (Prokaryotes > Archaea > Methanobacteriota > Methanothermobacter)
The steps and any description are KEGG's general ones. This genome's genes are matched to them by orthology.
Class: Metabolism > Glycan biosynthesis and metabolism

Reactions
* di-trans,poly-cis-Undecaprenyl diphosphate => di-trans,poly-cis-Undecaprenyl phosphate. di-trans,poly-cis-Undecaprenyl diphosphate + H2O <=> di-trans,poly-cis-Undecaprenyl phosphate + Orthophosphate (R05627, EC 3.6.1.27). Catalysed by undecaprenyl-diphosphatase: FZP57_08850.
* CDP-glycerol + 4-O-[(2R)-1-Glycerophospho]-N-acetyl-beta-D-mannosaminyl-(1->4)-N-acetyl-alpha-D-glucosaminyl-diphospho-ditrans,octacis-undecaprenol => PolyGroP-WTA. n CDP-glycerol + 4-O-[(2R)-1-Glycerophospho]-N-acetyl-beta-D-mannosaminyl-(1->4)-N-acetyl-alpha-D-glucosaminyl-diphospho-ditrans,octacis-undecaprenol <=> n CMP + PolyGroP-WTA (R12861, EC 2.7.8.12). Catalysed by CDP-glycerol glycerophosphotransferase: FZP57_03585, FZP57_03600.
